# Brassinosteroid biosynthesis - Oryza sativa japonica (Japanese rice)
KEGG pathway osa00905
Organism: Oryza sativa japonica (Japanese rice) (Eukaryotes > Plants > Monocots > Grass family)
Projected from a reference pathway through KEGG orthologs, so not all of it need apply to this organism.
Class: Metabolism > Metabolism of terpenoids and polyketides

Brassinosteroids are a group of plant steroid hormones that regulate growth and development. More than fifty naturally occurring brassinosteroids have been identified in a wide range of plant species. The most abundant and widely occurring brassinosteroids are C28 steroids, and among them brassinolide (BL) is the most biologically active. Plants have multiple pathways for biosynthesis of BL, which are derived from the steroid biosynthetic pathway. Two pathways from campestanol to castasterone (CS), C6 oxidation and the late-C6 oxidation pathways, operate in many plants. Another branching pathway, the early-C22 oxidation pathway, was demonstrated using a brassinosteroid-deficient mutant of Arabidopsis thaliana. Recently, a new shortcut pathway from campesterol to 6-deoxotyphasterol was demonstrated by a functional analysis of cytochrome P450 monooxygenases responsible for brassinosteroid biosynthesis. Thus, at least four pathways are involved in the biosynthesis of CS, and CS is further metabolized to BL by lactonization of the B ring.

[Castasterone biosynthesis, plants, campesterol => castasterone (module M00371, partly present)]
Step 1: Campesterol => 22alpha-Hydroxy-campesterol. Campesterol + Oxygen + [Reduced NADPH---hemoprotein reductase] <=> 22alpha-Hydroxy-campesterol + [Oxidized NADPH---hemoprotein reductase] + H2O (R07445, EC 1.14.14.178). Catalysed by steroid 22S-hydroxylase: CYP90B2 (4332134); steroid 22S-hydroxylase: CYP724B1 (4336116).
Step 2: 22alpha-Hydroxy-campesterol => (22S)-22-Hydroxycampest-4-en-3-one. 22alpha-Hydroxy-campesterol + [Reduced NADPH---hemoprotein reductase] + Oxygen <=> (22S)-22-Hydroxycampest-4-en-3-one + [Oxidized NADPH---hemoprotein reductase] + 2 H2O (R07446, EC 1.14.19.79). Catalysed by 3beta,22alpha-dihydroxysteroid 3-dehydrogenase: CPD1 (4349746), CPD2 (4351461).
Step 3: (22S)-22-Hydroxycampest-4-en-3-one => 22alpha-Hydroxy-5alpha-campestan-3-one. (22S)-22-Hydroxycampest-4-en-3-one + NADPH + H+ <=> 22alpha-Hydroxy-5alpha-campestan-3-one + NADP+ (R07447, EC 1.3.1.22). Catalysed by steroid 5-alpha-reductase: 4324809, 9272051.
Step 4: 22alpha-Hydroxy-5alpha-campestan-3-one => 3-Dehydro-6-deoxoteasterone. Reaction R07791. No gene is listed for this step.
Step 5: 3-Dehydro-6-deoxoteasterone <=> 6-Deoxotyphasterol. Reaction R07473. No gene is listed for this step.
Step 6: 6-Deoxotyphasterol => 6-Deoxocastasterone. 6-Deoxotyphasterol + NADPH + H+ + Oxygen <=> 6-Deoxocastasterone + NADP+ + H2O (R07474, EC 1.14.-.-). Catalysed by typhasterol/6-deoxotyphasterol 2alpha-hydroxylase: 107277843, 4345751, 4347175, 4347176, 9271796.
Step 7: 6-Deoxocastasterone => 6alpha-Hydroxycastasterone. 6-Deoxocastasterone + Oxygen + [Reduced NADPH---hemoprotein reductase] <=> 6alpha-Hydroxycastasterone + H2O + [Oxidized NADPH---hemoprotein reductase] (R07450, EC 1.14.14.179). Catalysed by brassinosteroid 6-oxygenase: CYP85A1 (4333399).
Step 8: 6alpha-Hydroxycastasterone => Castasterone. 6alpha-Hydroxycastasterone + Oxygen + [Reduced NADPH---hemoprotein reductase] <=> Castasterone + 2 H2O + [Oxidized NADPH---hemoprotein reductase] (R07451, EC 1.14.14.179). Catalysed by brassinosteroid 6-oxygenase: CYP85A1.

[Further reactions]
- Campest-4-en-3-one => 5alpha-Campestan-3-one. Campest-4-en-3-one + NADPH + H+ <=> 5alpha-Campestan-3-one + NADP+ (R07429, EC 1.3.1.22). Catalysed by steroid 5-alpha-reductase: 4324809, 9272051.
- 5alpha-Campestan-3-one => 22alpha-Hydroxy-5alpha-campestan-3-one. 5alpha-Campestan-3-one + Oxygen + [Reduced NADPH---hemoprotein reductase] <=> 22alpha-Hydroxy-5alpha-campestan-3-one + [Oxidized NADPH---hemoprotein reductase] + H2O (R07453, EC 1.14.14.178). Catalysed by steroid 22S-hydroxylase: CYP90B2; steroid 22S-hydroxylase: CYP724B1.
- 6-Deoxoteasterone <=> 3-Dehydro-6-deoxoteasterone (R07449, EC 1.14.-.-). Catalysed by steroid 3-oxidase: CYP90D2 (4327329), 9266092.
- 3-Dehydro-6-deoxoteasterone => 3-Dehydroteasterone. 3-Dehydro-6-deoxoteasterone + 2 Oxygen + 2 [Reduced NADPH---hemoprotein reductase] <=> 3-Dehydroteasterone + 3 H2O + 2 [Oxidized NADPH---hemoprotein reductase] (R07457, EC 1.14.14.179). Catalysed by brassinosteroid 6-oxygenase: CYP85A1.
- Typhasterol => Castasterone. Typhasterol + NADPH + H+ + Oxygen <=> Castasterone + NADP+ + H2O (R07470, EC 1.14.-.-). Catalysed by typhasterol/6-deoxotyphasterol 2alpha-hydroxylase: 107277843, 4345751, 4347175, 4347176, 9271796.
- Brassinolide <=> 26-Hydroxybrassinolide (R09762, EC 1.14.-.-). Catalysed by PHYB activation tagged suppressor 1: CYP734A6 (4325222), CYP734A4 (4341450), CYP734A5 (4344107), CYP734A2 (9268939).
- Castasterone <=> 26-Hydroxycastasterone (R09761, EC 1.14.-.-). Catalysed by PHYB activation tagged suppressor 1: CYP734A6, CYP734A4, CYP734A5, CYP734A2.
- 6-Deoxoteasterone => Teasterone. 6-Deoxoteasterone + 2 Oxygen + 2 [Reduced NADPH---hemoprotein reductase] <=> Teasterone + 3 H2O + 2 [Oxidized NADPH---hemoprotein reductase] (R07455, EC 1.14.14.179). Catalysed by brassinosteroid 6-oxygenase: CYP85A1.
- Teasterone <=> 3-Dehydroteasterone (R07444, EC 1.14.-.-). Catalysed by steroid 3-oxidase: CYP90D2, 9266092.
- 6-Deoxoteasterone <=> 3-Dehydro-6-deoxoteasterone. 6-Deoxoteasterone + [Reduced NADPH---hemoprotein reductase] + Oxygen <=> 3-Dehydro-6-deoxoteasterone + [Oxidized NADPH---hemoprotein reductase] + 2 H2O (R12965, EC 1.14.19.79). Catalysed by 3beta,22alpha-dihydroxysteroid 3-dehydrogenase: CPD1, CPD2.
- 6-Deoxotyphasterol => Typhasterol. 6-Deoxotyphasterol + 2 Oxygen + 2 [Reduced NADPH---hemoprotein reductase] <=> Typhasterol + 3 H2O + 2 [Oxidized NADPH---hemoprotein reductase] (R07458, EC 1.14.14.179). Catalysed by brassinosteroid 6-oxygenase: CYP85A1.
- Campestanol => 6-Deoxocathasterone. Campestanol + Oxygen + [Reduced NADPH---hemoprotein reductase] <=> 6-Deoxocathasterone + [Oxidized NADPH---hemoprotein reductase] + H2O (R07454, EC 1.14.14.178). Catalysed by steroid 22S-hydroxylase: CYP90B2; steroid 22S-hydroxylase: CYP724B1.
- 6-Oxocampestanol => Cathasterone. 6-Oxocampestanol + Oxygen + NADPH <=> Cathasterone + NADP+ + H2O (R07430, EC 1.14.13.-). Catalysed by steroid 22S-hydroxylase: CYP90B2.
- Campest-4-en-3-one => (22S)-22-Hydroxycampest-4-en-3-one. Campest-4-en-3-one + Oxygen + [Reduced NADPH---hemoprotein reductase] <=> (22S)-22-Hydroxycampest-4-en-3-one + [Oxidized NADPH---hemoprotein reductase] + H2O (R07452, EC 1.14.14.178). Catalysed by steroid 22S-hydroxylase: CYP90B2; steroid 22S-hydroxylase: CYP724B1.

[Compounds on the reference map, across all species]
Campesterol; Brassinolide; Campest-4-en-3beta-ol; Campest-4-en-3-one; 5alpha-Campestan-3-one; Campestanol; 6alpha-Hydroxycampestanol; 6-Oxocampestanol; Cathasterone; Teasterone; 3-Dehydroteasterone; Typhasterol; Castasterone; 22alpha-Hydroxy-campesterol; (22S)-22-Hydroxycampest-4-en-3-one; 22alpha-Hydroxy-5alpha-campestan-3-one; 6-Deoxocathasterone; 6-Deoxoteasterone; 3-Dehydro-6-deoxoteasterone; 6-Deoxotyphasterol; 6-Deoxocastasterone; 6alpha-Hydroxycastasterone; 3-epi-6-Deoxocathasterone; (22R,23R)-22,23-Dihydroxycampesterol; (22R,23R)-22,23-Dihydroxy-campest-4-en-3-one; 7-Oxateasterone; 7-Oxatyphasterol; 26-Hydroxycastasterone; 26-Hydroxybrassinolide

[Related pathways]
- Steroid biosynthesis

[References]
- Koshiba K and Kamiya Y. [Atarasii Syokubutuhorumon no Kagaku] (In Japanese) Koudansya saientific:199-138 (2002)
- Fukuda H et al. [Shinpan Syokubutuhorumon no Sigunarudentatu] (In Japanese) Syujyunsya:165-186 (2004)
- Shimada Y et al. Organ-specific expression of brassinosteroid-biosynthetic genes and distribution of endogenous brassinosteroids in Arabidopsis. Plant Physiol 131:287-97 (2003) doi:10.1104/pp.013029
- Choe and S. Brassinosteroid biosynthesis and inactivation. Physiol Plant 126:539-548 (2006) doi:10.1111/j.1399-3054.2006.00681.x
- Ohnishi T et al. C-23 hydroxylation by Arabidopsis CYP90C1 and CYP90D1 reveals a novel shortcut in brassinosteroid biosynthesis. Plant Cell 18:3275-88 (2006) doi:10.1105/tpc.106.045443
- Bishop GJ. Refining the plant steroid hormone biosynthesis pathway. Trends Plant Sci 12:377-80 (2007) doi:10.1016/j.tplants.2007.07.001
- Nomura T et al. The last reaction producing brassinolide is catalyzed by cytochrome P-450s, CYP85A3 in tomato and CYP85A2 in Arabidopsis. J Biol Chem 280:17873-9 (2005) doi:10.1074/jbc.M414592200
- Katsumata T et al. Arabidopsis CYP85A2 catalyzes lactonization reactions in the biosynthesis of 2-deoxy-7-oxalactone brassinosteroids. Biosci Biotechnol Biochem 72:2110-7 (2008) doi:10.1271/bbb.80192
- Tanabe S et al. A novel cytochrome P450 is implicated in brassinosteroid biosynthesis via the characterization of a rice dwarf mutant, dwarf11, with reduced seed length. Plant Cell 17:776-90 (2005) doi:10.1105/tpc.104.024950
- Hong Z et al. A rice brassinosteroid-deficient mutant, ebisu dwarf (d2), is caused by a loss of function of a new member of cytochrome P450. Plant Cell 15:2900-10 (2003) doi:10.1105/tpc.014712
